Pathway: RNA degradation - Flavobacterium covae
KEGG pathway fcv03018
Organism: Flavobacterium covae (Prokaryotes > Bacteria > Bacteroidota > Flavobacterium)
The steps and any description are KEGG's general ones. This genome's genes are matched to them by orthology.
Class: Genetic Information Processing > Folding, sorting and degradation

The correct processing, quality control and turnover of cellular RNA molecules are critical to many aspects in the expression of genetic information. In eukaryotes, two major pathways of mRNA decay exist and both pathways are initiated by poly(A) shortening of the mRNA. In the 5' to 3' pathway, this is followed by decapping which then permits the 5' to 3' exonucleolytic degradation of transcripts. In the 3' to 5' pathway, the exosome, a large multisubunit complex, plays a key role. The exosome exists in archaeal cells, too. In bacteria, endoribonuclease E, a key enzyme involved in RNA decay and processing, organizes a protein complex called degradosome. RNase E or R interacts with the phosphate-dependent exoribonuclease polynucleotide phosphorylase, DEAD-box helicases, and additional factors in the RNA-degrading complex.

Genes
eno (AWN65_10665): enolase [K01689; EC 4.2.1.11]
AWN65_02900: polyribonucleotide nucleotidyltransferase [K00962; EC 2.7.7.8]
AWN65_03740: RNA helicase [K11927; EC 5.6.2.7]
AWN65_10115: DEAD/DEAH box helicase [K11927; EC 5.6.2.7]
AWN65_14250: ribonuclease R [K12573; EC 3.1.13.1]
AWN65_04235: DEAD/DEAH box helicase [K05592; EC 5.6.2.7]
AWN65_08915: recombinase RecQ [K03654; EC 5.6.2.4]
AWN65_10380: ATP-dependent DNA helicase RecQ [K03654; EC 5.6.2.4]
AWN65_09490: transcription termination factor Rho [K03628]
AWN65_08875: ribonuclease Y [K18682; EC 3.1.-.-]
AWN65_04545: 6-phosphofructokinase [K00850; EC 2.7.1.11]
AWN65_03360: molecular chaperone DnaK [K04043]
groEL (AWN65_11395): molecular chaperone GroEL [K04077; EC 5.6.1.7]
AWN65_05420: polyphosphate kinase [K00937; EC 2.7.4.1]
